Organism: Xenopus tropicalis

Inferred computationally, by protein orthology, from the curated human pathway; names of forms and residue numbers follow that pathway's proteins.

Steps, following the curated links (steps without a link are placed after those that make their inputs):

Step 1: p-Y701-STAT1 binds p-Y705-STAT3
Inputs: phospho-stat3 homologue A0A803J6M0(2-770) {O4'-phospho-L-tyrosine at 705} + phospho-stat1(2-750) {O4'-phospho-L-tyrosine at 701}
Outputs: p-Y701-STAT1:p-Y705-STAT3
Takes place in: cytosol
Where:
  p-Y701-STAT1:p-Y705-STAT3 = complex of phospho-stat3 homologue A0A803J6M0(2-770) {O4'-phospho-L-tyrosine at 705}, phospho-stat1(2-750) {O4'-phospho-L-tyrosine at 701}
References, PMID: 9535918
Followed by: step 2

Step 2: p-Y701-STAT1:p-Y705-STAT3 translocates from the cytosol to the nucleus
Inputs: p-Y701-STAT1:p-Y705-STAT3 [cytosol]
Outputs: p-Y701-STAT1:p-Y705-STAT3 [nucleoplasm]
References, PMID: 10464327, 20169197, 10562299, 15294996, 7775604

Step 3: JAK3 binds JAK3 inhibitors
Inputs: JAK3 inhibitors + JAK3
Outputs: JAK3:JAK3 inhibitors
Takes place in: cytosol
Where:
  JAK3 inhibitors = any of LY3009104, ACP-196, INC424, CP-690550, ibrutinib
  LY3009104 = baricitinib [Guide to Pharmacology:7792]
  ACP-196 = acalabrutinib [Guide to Pharmacology:8912]
  INC424 = ruxolitinib [Guide to Pharmacology:5688]
  CP-690550 = tofacitinib [Guide to Pharmacology:5677]
  ibrutinib = ibrutinib [Guide to Pharmacology:6912]
  JAK3:JAK3 inhibitors = complex of JAK3 inhibitors, JAK3
References, PMID: 24417533, 32032529, 29139090, 21105711, 31918398, 32278797, 14593182

Step 4: p-Y701-STAT1 dimerizes
Inputs: 2 phospho-stat1(2-750) {O4'-phospho-L-tyrosine at 701}
Outputs: p-Y-STAT1 dimer
Takes place in: cytosol
Where:
  p-Y-STAT1 dimer = complex of 2 phospho-stat1(2-750) {O4'-phospho-L-tyrosine at 701}
References, PMID: 9535918, 18591661
Follows, from another pathway: Phosphorylation of STAT1 on tyrosine-701 is enhanced by p-S172-IKBKE
Leads on, in another pathway, to: p-Y701-STAT1 dimer translocates from the cytosol to the nucleus

Step 5: IL9R binds JAK1
Inputs: JAK1 [cytosol] + Homologues of IL9R [plasma membrane]
Outputs: IL9R:JAK1 [plasma membrane]
Where:
  Homologues of IL9R = any of LOC101733452, csf2rb
  IL9R:JAK1 = complex of JAK1, Homologues of IL9R
References, PMID: 1662392, 8756628, 9261146

Step 6: p-Y694-STAT5A, p-STAT5B dimerizes
Inputs: 2 p-STAT5
Outputs: p-STAT5A,p-STAT5B dimer
Takes place in: cytosol
Where:
  p-STAT5 = any of phospho-stat5b
  phospho-stat5b: with O4'-phospho-L-tyrosine at 694
  p-STAT5A,p-STAT5B dimer = complex of 2 p-STAT5
References, PMID: 12915721, 9535918

Participating genes (7): A0A803J6M0, LOC101733452, csf2rb, jak1, jak3, stat1, stat5b

Name of the pathway: Interleukin-9 signaling
Reactome R-XTR-8985947; GO: interleukin-9-mediated signaling pathway (GO:0038113)

Part of: Interleukin-2 family signaling

References, PMID: 20020328, 25297818, 26976761, 7718508, 1376929